Purine catabolism in Lactobacillus delbrueckii subsp delbrueckii DSM 20074
Subsystem of AGORA2 Lactobacillus delbrueckii subsp delbrueckii DSM 20074, a genome-scale metabolic model of Lactobacillus delbrueckii subsp delbrueckii DSM 20074, version 2.01. It holds 3 reactions and 8 genes.
Reactions are grouped by the subsystem they have in other AGORA2 strains.

- 5-amino-1-(5-phospho-D-ribosyl)imidazole-4-carboxylate + H+ => 5-amino-1-(5-phospho-D-ribosyl)imidazole + CO2 in the cytoplasm. 5aizc decarboxylase (EC 4.1.1.21), encoded by ((Lactobacillus_delbrueckii_subsp_delbrueckii_DSM_20074.RAST.CDS.882 or Lactobacillus_delbrueckii_subsp_delbrueckii_DSM_20074.RAST.CDS.883) and (Lactobacillus_delbrueckii_subsp_delbrueckii_DSM_20074.RAST.CDS.880 or Lactobacillus_delbrueckii_subsp_delbrueckii_DSM_20074.RAST.CDS.881)) or Lactobacillus_delbrueckii_subsp_delbrueckii_DSM_20074.RAST.CDS.880 or Lactobacillus_delbrueckii_subsp_delbrueckii_DSM_20074.RAST.CDS.881 or Lactobacillus_delbrueckii_subsp_delbrueckii_DSM_20074.RAST.CDS.882 or Lactobacillus_delbrueckii_subsp_delbrueckii_DSM_20074.RAST.CDS.883. MetaNetX MNXR81638.
- Adenosine + H2O => Adenine + D-ribose in the cytoplasm. adenosine hydrolase (EC 3.2.2.8), encoded by Lactobacillus_delbrueckii_subsp_delbrueckii_DSM_20074.RAST.CDS.52 or Lactobacillus_delbrueckii_subsp_delbrueckii_DSM_20074.RAST.CDS.327. MetaNetX MNXR68287.
- 5-Phospho-alpha-D-ribose 1-diphosphate + Xanthine => Diphosphate + Xanthosine 5-phosphate in the cytoplasm. xanthine phosphoribosyltransferase (EC 2.4.2.22, 2.4.2.8), encoded by Lactobacillus_delbrueckii_subsp_delbrueckii_DSM_20074.RAST.CDS.57 or Lactobacillus_delbrueckii_subsp_delbrueckii_DSM_20074.RAST.CDS.1789. KEGG R02142; MetaNetX MNXR105243.